Acetyl-CoA biosynthesis in Marispirochaeta aestuarii

Class: Metabolic intermediate biosynthesis. Proteins placed by automatic annotation (unreviewed entries).

Sub-pathway: acetyl-CoA from acetate
Step 1 of 2: acetate kinase (EC 2.7.2.1). Genes: ackA (B4O97_15295, A0A1Y1RUQ7), ackA (B4O97_15305, A0A1Y1RUQ9)
  acetate + ATP = acetyl phosphate + ADP [RHEA:11352]
